Organism: Hordeum vulgare
Source: MapMan bin assignment (PLAZA 5.0)

6-dehydrogenase (4):
Horvu_MOREX_4H01G050700, Horvu_MOREX_5H01G573300, Horvu_MOREX_4H01G083300, Horvu_MOREX_4H01G143200

Myo-inositol oxidation pathway (4):
Horvu_MOREX_5H01G255200, Horvu_MOREX_6H01G081000, Horvu_MOREX_7H01G513600, Horvu_MOREX_7H01G580200

MapMan bin: Carbohydrate metabolism > nucleotide sugar biosynthesis > UDP-D-glucuronic acid biosynthesis
Identifier: 3.13.3
Parent bin: Carbohydrate metabolism > nucleotide sugar biosynthesis
Child terms with annotated genes: Carbohydrate metabolism > nucleotide sugar biosynthesis > UDP-D-glucuronic acid biosynthesis > UDP-D-glucose 6-dehydrogenase (4); Carbohydrate metabolism > nucleotide sugar biosynthesis > UDP-D-glucuronic acid biosynthesis > myo-inositol oxidation pathway (MIOP) (4)
